FMN biosynthesis in Weizmannia acidilactici

Class: Cofactor biosynthesis. Proteins placed by automatic annotation (unreviewed entries).

Sub-pathway: FMN from riboflavin (ATP route)
Step 1 of 1: riboflavin kinase (EC 2.7.1.26); FAD synthase (EC 2.7.7.2). Genes: BpJC7_03040 (A0A5J4JB70)
  riboflavin + ATP = FMN + ADP + H(+) [RHEA:14357]
  FMN + ATP + H(+) = FAD + diphosphate [RHEA:17237]
